L-cysteine biosynthesis in Pseudogulbenkiania ferrooxidans 2002

Class: Amino-acid biosynthesis. Proteins placed by automatic annotation (unreviewed entries).

Sub-pathway: L-cysteine from L-serine
Step 1 of 2: serine O-acetyltransferase (EC 2.3.1.30). Genes: FuraDRAFT_2718 (B9Z5T3)
  L-serine + acetyl-CoA = O-acetyl-L-serine + CoA [RHEA:24560]
Step 2 of 2: cysteine synthase (EC 2.5.1.47). Genes: FuraDRAFT_3003 (B9Z637), FuraDRAFT_3038 (B9Z672)
  O-acetyl-L-serine + hydrogen sulfide = L-cysteine + acetate [RHEA:14829]
